# One carbon pool by folate - Enterococcus durans
KEGG pathway edu00670
Organism: Enterococcus durans (Prokaryotes > Bacteria > Bacilli > Enterococcus)
Projected from a reference pathway through KEGG orthologs, so not all of it need apply to this organism.
Only part of this genome's gene assignments is listed here.
Class: Metabolism > Metabolism of cofactors and vitamins

C1-unit interconversion, prokaryotes (module M00140, complete in this genome)
(1) Tetrahydrofolate <=> 5,10-Methylenetetrahydrofolate. 5,10-Methylenetetrahydrofolate + Glycine + H2O <=> Tetrahydrofolate + L-Serine (R00945, EC 2.1.2.1). Catalysed by glycine hydroxymethyltransferase: glyA (LIU_04170).
(2) 5,10-Methylenetetrahydrofolate <=> 5,10-Methenyltetrahydrofolate. 5,10-Methylenetetrahydrofolate + NADP+ <=> 5,10-Methenyltetrahydrofolate + NADPH (R01220, EC 1.5.1.5). Catalysed by methylenetetrahydrofolate dehydrogenase (NADP+) / methenyltetrahydrofolate cyclohydrolase: LIU_05150.
(3) 5,10-Methenyltetrahydrofolate <=> 10-Formyltetrahydrofolate. 5,10-Methenyltetrahydrofolate + H2O <=> 10-Formyltetrahydrofolate + H+ (R01655, EC 3.5.4.9). Catalysed by methylenetetrahydrofolate dehydrogenase (NADP+) / methenyltetrahydrofolate cyclohydrolase: LIU_05150.
(4) 10-Formyltetrahydrofolate <=> Tetrahydrofolate. Tetrahydrofolate + Formate + ATP <=> ADP + Orthophosphate + 10-Formyltetrahydrofolate (R00943, EC 6.3.4.3). Catalysed by formate--tetrahydrofolate ligase: LIU_07760.

Further reactions
  L-Methionine => S-Adenosyl-L-methionine. Orthophosphate + Diphosphate + S-Adenosyl-L-methionine <=> ATP + L-Methionine + H2O (R00177, EC 2.5.1.6). Catalysed by S-adenosylmethionine synthetase: LIU_02505.
  5,10-Methylenetetrahydrofolate <=> Dihydrofolate. dUMP + 5,10-Methylenetetrahydrofolate <=> Dihydrofolate + dTMP (R02101, EC 2.1.1.45). Catalysed by thymidylate synthase: LIU_06495.
  Folinic acid => 5,10-Methenyltetrahydrofolate. ATP + Folinic acid + H+ <=> ADP + Orthophosphate + 5,10-Methenyltetrahydrofolate (R02301, EC 6.3.3.2). Catalysed by 5-formyltetrahydrofolate cyclo-ligase: LIU_09945.
  5,10-Methenyltetrahydrofolate => Tetrahydrofolate. 5'-Phosphoribosylglycinamide + 5,10-Methenyltetrahydrofolate + H2O <=> 5'-Phosphoribosyl-N-formylglycinamide + Tetrahydrofolate (R04326, EC 2.1.2.2). Catalysed by phosphoribosylglycinamide formyltransferase 1: LIU_07020.
  10-Formyltetrahydrofolate <=> Tetrahydrofolate. 10-Formyltetrahydrofolate + 5'-Phosphoribosylglycinamide <=> Tetrahydrofolate + 5'-Phosphoribosyl-N-formylglycinamide (R04325, EC 2.1.2.2). Catalysed by phosphoribosylglycinamide formyltransferase 1: LIU_07020.
  10-Formyltetrahydrofolate <=> Tetrahydrofolate. 10-Formyltetrahydrofolate + 1-(5'-Phosphoribosyl)-5-amino-4-imidazolecarboxamide <=> Tetrahydrofolate + 1-(5'-Phosphoribosyl)-5-formamido-4-imidazolecarboxamide (R04560, EC 2.1.2.3). Catalysed by phosphoribosylaminoimidazolecarboxamide formyltransferase / IMP cyclohydrolase: purH (LIU_07025).

Other genes on the map
  LIU_07070: dihydrolipoyl dehydrogenase [K00382; EC 1.8.1.4]
  LIU_04245: glycine cleavage system H protein [K02437]

Modules complete in this genome
  C1-unit interconversion, prokaryotes (M00140)
